Pathway: Tryptophan metabolism - Microbacterium limosum
KEGG pathway mliy00380
Organism: Microbacterium limosum (Prokaryotes > Bacteria > Actinomycetota > Microbacterium)
The steps and any description are KEGG's general ones. This genome's genes are matched to them by orthology.
Class: Metabolism > Amino acid metabolism

Reactions
3-Hydroxyanthranilate => Cinnavalininate. 2 3-Hydroxyanthranilate + 4 Oxygen <=> Cinnavalininate + 2 Superoxide + 2 Hydrogen peroxide + 2 H+ (R02670, EC 1.11.1.6). Catalysed by catalase: RYJ27_08690.
Indole-3-acetaldehyde => Indole-3-acetate. Indole-3-acetaldehyde + NAD+ + H2O <=> Indole-3-acetate + NADH + H+ (R02678, EC 1.2.1.3). Catalysed by aldehyde dehydrogenase (NAD+): RYJ27_00505.
(Indol-3-yl)acetamide => Indole-3-acetate. (Indol-3-yl)acetamide + H2O <=> Indole-3-acetate + Ammonia (R03096, EC 3.5.1.4). Catalysed by amidase: RYJ27_00425.
2-Oxoadipate => Glutaryl-CoA. 2-Oxoadipate + CoA + NAD+ <=> Glutaryl-CoA + CO2 + NADH + H+ (R01933, EC 1.2.1.-). Catalysed by dihydrolipoyl dehydrogenase: lpdA (RYJ27_04330), lpdA (RYJ27_06095).
Glutaryl-CoA => Crotonoyl-CoA. Glutaryl-CoA + Electron-transferring flavoprotein <=> Crotonoyl-CoA + Reduced electron-transferring flavoprotein + CO2 (R02488, EC 1.3.8.6). Catalysed by glutaryl-CoA dehydrogenase: RYJ27_10680, RYJ27_12485.
5-Hydroxyindoleacetaldehyde => 5-Hydroxyindoleacetate. 5-Hydroxyindoleacetaldehyde + NAD+ + H2O <=> 5-Hydroxyindoleacetate + H+ + NADH (R04903, EC 1.2.1.3). Catalysed by aldehyde dehydrogenase (NAD+): RYJ27_00505.
